Vancomycin resistance - Aurantiacibacter atlanticus
KEGG pathway ery01502
Organism: Aurantiacibacter atlanticus (Prokaryotes > Bacteria > Alphaproteobacteria > Aurantiacibacter)
Projected from a reference pathway through KEGG orthologs, so not all of it need apply to this organism.
Class: Human Diseases > Drug resistance: antimicrobial

[Genes]
CP97_09420: phosphoribosylglycinamide synthetase [K01921; EC 6.3.2.4]
CP97_12085: D-alanine--D-alanine ligase [K01921; EC 6.3.2.4]
CP97_10030: alanine racemase [K01775; EC 5.1.1.1]
CP97_12120: UDP-N-acetylmuramoylalanyl-D-glutamyl-2,6-diaminopimelate--D-alanyl-D-alanine ligase [K01929; EC 6.3.2.10]
CP97_12115: phospho-N-acetylmuramoyl-pentapeptide-transferase [K01000; EC 2.7.8.13]
CP97_12100: undecaprenyldiphospho-muramoylpentapeptide beta-N-acetylglucosaminyltransferase [K02563; EC 2.4.1.227]
